Glutamate metabolism in Paeniclostridium sordellii R28058
Subsystem of AGORA2 Paeniclostridium sordellii R28058, a genome-scale metabolic model of Paeniclostridium sordellii R28058, version 2.01. It holds 8 reactions and 12 genes.
Reactions are grouped by the subsystem they have in other AGORA2 strains.

reaction | equation | compartment | EC | gene rule | PMID
glutamate racemase | D-Glutamate <-> L-glutamate | cytoplasm | 5.1.1.3 | Paeniclostridium_sordellii_R28058__.RAST.CDS.3295 | -
L-Alanine Transaminase | 2-Oxoglutarate + L-alanine <-> L-glutamate + Pyruvate | cytoplasm | 2.6.1.2 | - | -
Glutamine Synthetase | ATP + L-glutamate + Ammonium -> ADP + L-glutamine + proton + hydrogenphosphate | cytoplasm | 6.3.1.2 | Paeniclostridium_sordellii_R28058__.RAST.CDS.2251 | -
glutaminase | L-glutamine + Water -> L-glutamate + Ammonium | cytoplasm | 1.4.1.13, 1.4.7.1, 3.5.1.2, 3.5.1.38, 4.3.3.6, 6.3.4.2, 6.3.5.2, 6.3.5.4, 6.3.5.5 | Paeniclostridium_sordellii_R28058__.RAST.CDS.3042 or Paeniclostridium_sordellii_R28058__.RAST.CDS.1623 | -
Glutamate Decarboxylase | L-glutamate + proton -> 4-Aminobutanoate + Carbon dioxide | cytoplasm | 4.1.1.15 | Paeniclostridium_sordellii_R28058__.RAST.CDS.2523 or Paeniclostridium_sordellii_R28058__.RAST.CDS.2521 or Paeniclostridium_sordellii_R28058__.RAST.CDS.2830 or Paeniclostridium_sordellii_R28058__.RAST.CDS.2810 or Paeniclostridium_sordellii_R28058__.RAST.CDS.2808 | -
glutamate dehydrogenase (NAD) | L-glutamate + Water + Nicotinamide adenine dinucleotide -> 2-Oxoglutarate + proton + Nicotinamide adenine dinucleotide - reduced + Ammonium | cytoplasm | 1.4.1.4 | Paeniclostridium_sordellii_R28058__.RAST.CDS.3208 | -
L-Glutamate:NADP+ oxidoreductase (transaminating) | 2 L-glutamate + Nicotinamide adenine dinucleotide phosphate <-> 2-Oxoglutarate + L-glutamine + proton + Nicotinamide adenine dinucleotide phosphate - reduced | cytoplasm | 1.4.1.13 | Paeniclostridium_sordellii_R28058__.RAST.CDS.2263 and Paeniclostridium_sordellii_R28058__.RAST.CDS.1987 | -
1-pyrroline-5-carboxylate dehydrogenase | 1-Pyrroline-5-carboxylate + 2 Water + Nicotinamide adenine dinucleotide -> L-glutamate + proton + Nicotinamide adenine dinucleotide - reduced | cytoplasm | 1.5.1.12 | - | -

Genes: Paeniclostridium_sordellii_R28058__.RAST.CDS.2251, Paeniclostridium_sordellii_R28058__.RAST.CDS.2523, Paeniclostridium_sordellii_R28058__.RAST.CDS.2521, Paeniclostridium_sordellii_R28058__.RAST.CDS.2830, Paeniclostridium_sordellii_R28058__.RAST.CDS.2810, Paeniclostridium_sordellii_R28058__.RAST.CDS.2808, Paeniclostridium_sordellii_R28058__.RAST.CDS.3208, Paeniclostridium_sordellii_R28058__.RAST.CDS.3042, Paeniclostridium_sordellii_R28058__.RAST.CDS.1623, Paeniclostridium_sordellii_R28058__.RAST.CDS.2263, Paeniclostridium_sordellii_R28058__.RAST.CDS.1987, Paeniclostridium_sordellii_R28058__.RAST.CDS.3295